# Fatty acid biosynthesis - Methyloradius palustris
KEGG pathway mpau00061
Organism: Methyloradius palustris (Prokaryotes > Bacteria > Betaproteobacteria > Methyloradius)
Derived from the reference map by orthology, which does not show that the pathway is active here.
Class: Metabolism > Lipid metabolism

Fatty acid biosynthesis, elongation (module M00083, complete in this genome):
1) Acetyl-[acyl-carrier protein] + Malonyl-[acyl-carrier protein] => Acetoacetyl-[acp]. Acetyl-[acyl-carrier protein] + Malonyl-[acyl-carrier protein] <=> Acetoacetyl-[acp] + CO2 + Acyl-carrier protein (R04355, EC 2.3.1.179, 2.3.1.41). Catalysed by 3-oxoacyl-[acyl-carrier-protein] synthase I: fabF_2 (ZMTM_13820), ZMTM_16480; 3-oxoacyl-[acyl-carrier-protein] synthase II: fabF_1 (ZMTM_13210).
2) Acetoacetyl-[acp] <=> (3R)-3-Hydroxybutanoyl-[acyl-carrier protein]. (3R)-3-Hydroxybutanoyl-[acyl-carrier protein] + NADP+ <=> Acetoacetyl-[acp] + NADPH + H+ (R04533, EC 1.1.1.100). Catalysed by 3-oxoacyl-[acyl-carrier protein] reductase: ZMTM_04760, fabG_1 (ZMTM_13190), fabG_2 (ZMTM_13790).
3) (3R)-3-Hydroxybutanoyl-[acyl-carrier protein] <=> But-2-enoyl-[acyl-carrier protein]. (3R)-3-Hydroxybutanoyl-[acyl-carrier protein] <=> But-2-enoyl-[acyl-carrier protein] + H2O (R04428, EC 4.2.1.59). Catalysed by 3-hydroxyacyl-[acyl-carrier protein] dehydratase / trans-2-decenoyl-[acyl-carrier protein] isomerase: fabA (ZMTM_16490); 3-hydroxyacyl-[acyl-carrier-protein] dehydratase: fabZ (ZMTM_13050).
4) But-2-enoyl-[acyl-carrier protein] <=> Butyryl-[acp]. Butyryl-[acp] + NAD+ <=> But-2-enoyl-[acyl-carrier protein] + NADH + H+ (R04429, EC 1.3.1.9). Catalysed by enoyl-[acyl-carrier protein] reductase I: fabI (ZMTM_12150). Alternatively: Butyryl-[acp] + NADP+ <=> But-2-enoyl-[acyl-carrier protein] + NADPH + H+ (R04430, EC 1.3.1.10). Catalysed by enoyl-[acyl-carrier protein] reductase I: fabI.
5) Butyryl-[acp] + Malonyl-[acyl-carrier protein] => 3-Oxohexanoyl-[acp]. Butyryl-[acp] + Malonyl-[acyl-carrier protein] <=> 3-Oxohexanoyl-[acp] + CO2 + Acyl-carrier protein (R04952, EC 2.3.1.179, 2.3.1.41). Catalysed by 3-oxoacyl-[acyl-carrier-protein] synthase I: fabF_2, ZMTM_16480; 3-oxoacyl-[acyl-carrier-protein] synthase II: fabF_1.
6) 3-Oxohexanoyl-[acp] <=> (3R)-3-Hydroxyhexanoyl-[acyl-carrier protein]. (3R)-3-Hydroxyhexanoyl-[acyl-carrier protein] + NADP+ <=> 3-Oxohexanoyl-[acp] + NADPH + H+ (R04953, EC 1.1.1.100). Catalysed by 3-oxoacyl-[acyl-carrier protein] reductase: ZMTM_04760, fabG_1, fabG_2.
7) (3R)-3-Hydroxyhexanoyl-[acyl-carrier protein] <=> trans-Hex-2-enoyl-[acp]. (3R)-3-Hydroxyhexanoyl-[acyl-carrier protein] <=> trans-Hex-2-enoyl-[acp] + H2O (R04954, EC 4.2.1.59). Catalysed by 3-hydroxyacyl-[acyl-carrier protein] dehydratase / trans-2-decenoyl-[acyl-carrier protein] isomerase: fabA; 3-hydroxyacyl-[acyl-carrier-protein] dehydratase: fabZ.
8) trans-Hex-2-enoyl-[acp] <=> Hexanoyl-[acp]. Hexanoyl-[acp] + NAD+ <=> trans-Hex-2-enoyl-[acp] + NADH + H+ (R04955, EC 1.3.1.9). Catalysed by enoyl-[acyl-carrier protein] reductase I: fabI. Alternatively: Hexanoyl-[acp] + NADP+ <=> trans-Hex-2-enoyl-[acp] + NADPH + H+ (R04956, EC 1.3.1.10). Catalysed by enoyl-[acyl-carrier protein] reductase I: fabI.
9) Hexanoyl-[acp] + Malonyl-[acyl-carrier protein] => 3-Oxooctanoyl-[acp]. Hexanoyl-[acp] + Malonyl-[acyl-carrier protein] <=> 3-Oxooctanoyl-[acp] + CO2 + Acyl-carrier protein (R04957, EC 2.3.1.179, 2.3.1.41). Catalysed by 3-oxoacyl-[acyl-carrier-protein] synthase I: fabF_2, ZMTM_16480; 3-oxoacyl-[acyl-carrier-protein] synthase II: fabF_1.
10) 3-Oxooctanoyl-[acp] <=> (3R)-3-Hydroxyoctanoyl-[acyl-carrier protein]. (3R)-3-Hydroxyoctanoyl-[acyl-carrier protein] + NADP+ <=> 3-Oxooctanoyl-[acp] + NADPH + H+ (R04536, EC 1.1.1.100). Catalysed by 3-oxoacyl-[acyl-carrier protein] reductase: ZMTM_04760, fabG_1, fabG_2.
11) (3R)-3-Hydroxyoctanoyl-[acyl-carrier protein] <=> trans-Oct-2-enoyl-[acp]. (3R)-3-Hydroxyoctanoyl-[acyl-carrier protein] <=> trans-Oct-2-enoyl-[acp] + H2O (R04537, EC 4.2.1.59). Catalysed by 3-hydroxyacyl-[acyl-carrier protein] dehydratase / trans-2-decenoyl-[acyl-carrier protein] isomerase: fabA; 3-hydroxyacyl-[acyl-carrier-protein] dehydratase: fabZ.
12) trans-Oct-2-enoyl-[acp] <=> Octanoyl-[acp]. Octanoyl-[acp] + NAD+ <=> trans-Oct-2-enoyl-[acp] + NADH + H+ (R04958, EC 1.3.1.9). Catalysed by enoyl-[acyl-carrier protein] reductase I: fabI. Alternatively: Octanoyl-[acp] + NADP+ <=> trans-Oct-2-enoyl-[acp] + NADPH + H+ (R04959, EC 1.3.1.10). Catalysed by enoyl-[acyl-carrier protein] reductase I: fabI.
13) Octanoyl-[acp] + Malonyl-[acyl-carrier protein] => 3-Oxodecanoyl-[acp]. Octanoyl-[acp] + Malonyl-[acyl-carrier protein] <=> 3-Oxodecanoyl-[acp] + CO2 + Acyl-carrier protein (R04960, EC 2.3.1.179, 2.3.1.41). Catalysed by 3-oxoacyl-[acyl-carrier-protein] synthase I: fabF_2, ZMTM_16480; 3-oxoacyl-[acyl-carrier-protein] synthase II: fabF_1.
14) 3-Oxodecanoyl-[acp] <=> (3R)-3-Hydroxydecanoyl-[acyl-carrier protein]. (3R)-3-Hydroxydecanoyl-[acyl-carrier protein] + NADP+ <=> 3-Oxodecanoyl-[acp] + NADPH (R04534, EC 1.1.1.100). Catalysed by 3-oxoacyl-[acyl-carrier protein] reductase: ZMTM_04760, fabG_1, fabG_2.
15) (3R)-3-Hydroxydecanoyl-[acyl-carrier protein] <=> trans-Dec-2-enoyl-[acp]. (3R)-3-Hydroxydecanoyl-[acyl-carrier protein] <=> trans-Dec-2-enoyl-[acp] + H2O (R04535, EC 4.2.1.59). Catalysed by 3-hydroxyacyl-[acyl-carrier protein] dehydratase / trans-2-decenoyl-[acyl-carrier protein] isomerase: fabA; 3-hydroxyacyl-[acyl-carrier-protein] dehydratase: fabZ.
16) trans-Dec-2-enoyl-[acp] <=> Decanoyl-[acp]. Decanoyl-[acp] + NAD+ <=> trans-Dec-2-enoyl-[acp] + NADH + H+ (R04961, EC 1.3.1.9). Catalysed by enoyl-[acyl-carrier protein] reductase I: fabI. Alternatively: Decanoyl-[acp] + NADP+ <=> trans-Dec-2-enoyl-[acp] + NADPH + H+ (R04962, EC 1.3.1.10). Catalysed by enoyl-[acyl-carrier protein] reductase I: fabI.
17) Decanoyl-[acp] + Malonyl-[acyl-carrier protein] => 3-Oxododecanoyl-[acp]. Decanoyl-[acp] + Malonyl-[acyl-carrier protein] <=> 3-Oxododecanoyl-[acp] + CO2 + Acyl-carrier protein (R04963, EC 2.3.1.179, 2.3.1.41). Catalysed by 3-oxoacyl-[acyl-carrier-protein] synthase I: fabF_2, ZMTM_16480; 3-oxoacyl-[acyl-carrier-protein] synthase II: fabF_1.
18) 3-Oxododecanoyl-[acp] <=> (3R)-3-Hydroxydodecanoyl-[acyl-carrier protein]. (3R)-3-Hydroxydodecanoyl-[acyl-carrier protein] + NADP+ <=> 3-Oxododecanoyl-[acp] + NADPH + H+ (R04964, EC 1.1.1.100). Catalysed by 3-oxoacyl-[acyl-carrier protein] reductase: ZMTM_04760, fabG_1, fabG_2.
19) (3R)-3-Hydroxydodecanoyl-[acyl-carrier protein] <=> trans-Dodec-2-enoyl-[acp]. (3R)-3-Hydroxydodecanoyl-[acyl-carrier protein] <=> trans-Dodec-2-enoyl-[acp] + H2O (R04965, EC 4.2.1.59). Catalysed by 3-hydroxyacyl-[acyl-carrier protein] dehydratase / trans-2-decenoyl-[acyl-carrier protein] isomerase: fabA; 3-hydroxyacyl-[acyl-carrier-protein] dehydratase: fabZ.
20) trans-Dodec-2-enoyl-[acp] <=> Dodecanoyl-[acyl-carrier protein]. Dodecanoyl-[acyl-carrier protein] + NAD+ <=> trans-Dodec-2-enoyl-[acp] + NADH + H+ (R04724, EC 1.3.1.9). Catalysed by enoyl-[acyl-carrier protein] reductase I: fabI. Alternatively: Dodecanoyl-[acyl-carrier protein] + NADP+ <=> trans-Dodec-2-enoyl-[acp] + NADPH + H+ (R04725, EC 1.3.1.10). Catalysed by enoyl-[acyl-carrier protein] reductase I: fabI.
21) Dodecanoyl-[acyl-carrier protein] + Malonyl-[acyl-carrier protein] => 3-Oxotetradecanoyl-[acp]. Dodecanoyl-[acyl-carrier protein] + Malonyl-[acyl-carrier protein] <=> 3-Oxotetradecanoyl-[acp] + CO2 + Acyl-carrier protein (R04726, EC 2.3.1.179, 2.3.1.41). Catalysed by 3-oxoacyl-[acyl-carrier-protein] synthase I: fabF_2, ZMTM_16480; 3-oxoacyl-[acyl-carrier-protein] synthase II: fabF_1.
22) 3-Oxotetradecanoyl-[acp] <=> (3R)-3-Hydroxytetradecanoyl-[acyl-carrier protein]. (3R)-3-Hydroxytetradecanoyl-[acyl-carrier protein] + NADP+ <=> 3-Oxotetradecanoyl-[acp] + NADPH + H+ (R04566, EC 1.1.1.100). Catalysed by 3-oxoacyl-[acyl-carrier protein] reductase: ZMTM_04760, fabG_1, fabG_2.
23) (3R)-3-Hydroxytetradecanoyl-[acyl-carrier protein] <=> trans-Tetradec-2-enoyl-[acp]. (3R)-3-Hydroxytetradecanoyl-[acyl-carrier protein] <=> trans-Tetradec-2-enoyl-[acp] + H2O (R04568, EC 4.2.1.59). Catalysed by 3-hydroxyacyl-[acyl-carrier protein] dehydratase / trans-2-decenoyl-[acyl-carrier protein] isomerase: fabA; 3-hydroxyacyl-[acyl-carrier-protein] dehydratase: fabZ.
24) trans-Tetradec-2-enoyl-[acp] <=> Tetradecanoyl-[acp]. Tetradecanoyl-[acp] + NAD+ <=> trans-Tetradec-2-enoyl-[acp] + NADH + H+ (R04966, EC 1.3.1.9). Catalysed by enoyl-[acyl-carrier protein] reductase I: fabI. Alternatively: Tetradecanoyl-[acp] + NADP+ <=> trans-Tetradec-2-enoyl-[acp] + NADPH + H+ (R04967, EC 1.3.1.10). Catalysed by enoyl-[acyl-carrier protein] reductase I: fabI.
25) Tetradecanoyl-[acp] + Malonyl-[acyl-carrier protein] => 3-Oxohexadecanoyl-[acp]. Tetradecanoyl-[acp] + Malonyl-[acyl-carrier protein] <=> 3-Oxohexadecanoyl-[acp] + CO2 + Acyl-carrier protein (R04968, EC 2.3.1.179, 2.3.1.41). Catalysed by 3-oxoacyl-[acyl-carrier-protein] synthase I: fabF_2, ZMTM_16480; 3-oxoacyl-[acyl-carrier-protein] synthase II: fabF_1.
26) 3-Oxohexadecanoyl-[acp] <=> (3R)-3-Hydroxypalmitoyl-[acyl-carrier protein]. (3R)-3-Hydroxypalmitoyl-[acyl-carrier protein] + NADP+ <=> 3-Oxohexadecanoyl-[acp] + NADPH + H+ (R04543, EC 1.1.1.100). Catalysed by 3-oxoacyl-[acyl-carrier protein] reductase: ZMTM_04760, fabG_1, fabG_2.
27) (3R)-3-Hydroxypalmitoyl-[acyl-carrier protein] <=> trans-Hexadec-2-enoyl-[acp]. (3R)-3-Hydroxypalmitoyl-[acyl-carrier protein] <=> trans-Hexadec-2-enoyl-[acp] + H2O (R04544, EC 4.2.1.59). Catalysed by 3-hydroxyacyl-[acyl-carrier protein] dehydratase / trans-2-decenoyl-[acyl-carrier protein] isomerase: fabA; 3-hydroxyacyl-[acyl-carrier-protein] dehydratase: fabZ.
28) trans-Hexadec-2-enoyl-[acp] <=> Hexadecanoyl-[acp]. Hexadecanoyl-[acp] + NAD+ <=> trans-Hexadec-2-enoyl-[acp] + NADH + H+ (R04969, EC 1.3.1.9). Catalysed by enoyl-[acyl-carrier protein] reductase I: fabI. Alternatively: Hexadecanoyl-[acp] + NADP+ <=> trans-Hexadec-2-enoyl-[acp] + NADPH + H+ (R04970, EC 1.3.1.10). Catalysed by enoyl-[acyl-carrier protein] reductase I: fabI.

Fatty acid biosynthesis, initiation (module M00082, complete in this genome):
1) Acetyl-CoA <=> Malonyl-CoA. ATP + Acetyl-CoA + HCO3- <=> ADP + Orthophosphate + Malonyl-CoA (R00742, EC 6.4.1.2). Catalysed by acetyl-CoA carboxylase, biotin carboxylase subunit: accC (ZMTM_00310); acetyl-CoA carboxylase carboxyl transferase subunit alpha: accA (ZMTM_15730); acetyl-CoA carboxylase carboxyl transferase subunit beta: accD (ZMTM_11440); acetyl-CoA carboxylase biotin carboxyl carrier protein: ZMTM_00320.
2) Malonyl-CoA => Malonyl-[acyl-carrier protein]. Malonyl-CoA + Acyl-carrier protein <=> CoA + Malonyl-[acyl-carrier protein] (R01626, EC 2.3.1.39). Catalysed by [acyl-carrier-protein] S-malonyltransferase: fabD (ZMTM_13180).
3) From the substrate of step 1: Acetyl-CoA => Acetyl-[acyl-carrier protein]. Reaction R01624. No gene is listed for this step.
4) Acetyl-[acyl-carrier protein] + Malonyl-[acyl-carrier protein] => Acetoacetyl-[acp]. Reaction R04355 (fabF_2, ZMTM_16480, fabF_1), as in step 1 of module M00083.
* Alternative to steps 3-4: Acetyl-CoA + Malonyl-[acyl-carrier protein] => Acetoacetyl-[acp]. Acetyl-CoA + Malonyl-[acyl-carrier protein] <=> Acetoacetyl-[acp] + CoA + CO2 (R10707, EC 2.3.1.180). Catalysed by 3-oxoacyl-[acyl-carrier-protein] synthase III: fabH (ZMTM_13170).

Further reactions:
* Acyl-[acyl-carrier protein] + Malonyl-[acyl-carrier protein] => 3-Oxoacyl-[acyl-carrier protein]. Acyl-[acyl-carrier protein] + Malonyl-[acyl-carrier protein] <=> 3-Oxoacyl-[acyl-carrier protein] + CO2 + Acyl-carrier protein (R02768, EC 2.3.1.179, 2.3.1.41). Catalysed by 3-oxoacyl-[acyl-carrier-protein] synthase I: fabF_2, ZMTM_16480; 3-oxoacyl-[acyl-carrier-protein] synthase II: fabF_1.
* 3-Oxoacyl-[acyl-carrier protein] <=> (3R)-3-Hydroxyacyl-[acyl-carrier protein]. (3R)-3-Hydroxyacyl-[acyl-carrier protein] + NADP+ <=> 3-Oxoacyl-[acyl-carrier protein] + NADPH + H+ (R02767, EC 1.1.1.100). Catalysed by 3-oxoacyl-[acyl-carrier protein] reductase: ZMTM_04760, fabG_1, fabG_2.
* (3R)-3-Hydroxyacyl-[acyl-carrier protein] <=> trans-2,3-Dehydroacyl-[acyl-carrier protein]. (3R)-3-Hydroxyacyl-[acyl-carrier protein] <=> trans-2,3-Dehydroacyl-[acyl-carrier protein] + H2O (R10208, EC 4.2.1.59). Catalysed by 3-hydroxyacyl-[acyl-carrier protein] dehydratase / trans-2-decenoyl-[acyl-carrier protein] isomerase: fabA; 3-hydroxyacyl-[acyl-carrier-protein] dehydratase: fabZ.
* trans-2,3-Dehydroacyl-[acyl-carrier protein] <=> Acyl-[acyl-carrier protein]. Acyl-[acyl-carrier protein] + NAD+ <=> trans-2,3-Dehydroacyl-[acyl-carrier protein] + NADH + H+ (R01403, EC 1.3.1.9). Catalysed by enoyl-[acyl-carrier protein] reductase I: fabI.
* trans-2,3-Dehydroacyl-[acyl-carrier protein] <=> Acyl-[acyl-carrier protein]. Acyl-[acyl-carrier protein] + NADP+ <=> trans-2,3-Dehydroacyl-[acyl-carrier protein] + NADPH + H+ (R01404, EC 1.3.1.10). Catalysed by enoyl-[acyl-carrier protein] reductase I: fabI.
* Hexadecanoyl-[acp] + Malonyl-[acyl-carrier protein] => 3-Oxostearoyl-[acp]. Hexadecanoyl-[acp] + Malonyl-[acyl-carrier protein] <=> 3-Oxostearoyl-[acp] + Acyl-carrier protein + CO2 (R07762, EC 2.3.1.179, 2.3.1.41). Catalysed by 3-oxoacyl-[acyl-carrier-protein] synthase I: fabF_2, ZMTM_16480; 3-oxoacyl-[acyl-carrier-protein] synthase II: fabF_1.
* 3-Oxostearoyl-[acp] <=> (3R)-3-Hydroxyoctadecanoyl-[acyl-carrier protein]. 3-Oxostearoyl-[acp] + NADPH + H+ <=> (3R)-3-Hydroxyoctadecanoyl-[acyl-carrier protein] + NADP+ (R07763, EC 1.1.1.100). Catalysed by 3-oxoacyl-[acyl-carrier protein] reductase: ZMTM_04760, fabG_1, fabG_2.
* (3R)-3-Hydroxyoctadecanoyl-[acyl-carrier protein] <=> (2E)-Octadecenoyl-[acp]. (3R)-3-Hydroxyoctadecanoyl-[acyl-carrier protein] <=> (2E)-Octadecenoyl-[acp] + H2O (R07764, EC 2.3.1.-, 4.2.1.-). Catalysed by 3-hydroxyacyl-[acyl-carrier-protein] dehydratase: fabZ.
* (2E)-Octadecenoyl-[acp] <=> Octadecanoyl-[acyl-carrier protein]. (2E)-Octadecenoyl-[acp] + NADH + H+ <=> Octadecanoyl-[acyl-carrier protein] + NAD+ (R07765, EC 1.3.1.9). Catalysed by enoyl-[acyl-carrier protein] reductase I: fabI.
* trans-Dec-2-enoyl-[acp] <=> cis-Dec-3-enoyl-[acp] (R07639, EC 5.3.3.14). Catalysed by 3-hydroxyacyl-[acyl-carrier protein] dehydratase / trans-2-decenoyl-[acyl-carrier protein] isomerase: fabA.

Compounds on the reference map, across all species:
Acetyl-CoA; Malonyl-CoA; Palmitoyl-CoA; Acyl-[acyl-carrier protein]; Acyl-carrier protein; Hexadecanoic acid; Malonate; Long-chain fatty acid; 3-Oxoacyl-[acyl-carrier protein]; trans-2,3-Dehydroacyl-[acyl-carrier protein]; (9Z)-Octadecenoic acid; Oleoyl-[acyl-carrier protein]; Malonyl-[acyl-carrier protein]; (3R)-3-Hydroxyacyl-[acyl-carrier protein]; Octadecanoic acid; Decanoic acid; Dodecanoic acid; Long-chain acyl-CoA; Acetyl-[acyl-carrier protein]; Octadecanoyl-[acyl-carrier protein]; cis-Dec-3-enoyl-[acp]; But-2-enoyl-[acyl-carrier protein]; (3R)-3-Hydroxybutanoyl-[acyl-carrier protein]; (3R)-3-Hydroxydecanoyl-[acyl-carrier protein]; (3R)-3-Hydroxyoctanoyl-[acyl-carrier protein]; (3R)-3-Hydroxypalmitoyl-[acyl-carrier protein]; (3R)-3-Hydroxytetradecanoyl-[acyl-carrier protein]; Dodecanoyl-[acyl-carrier protein]; Acetoacetyl-[acp]; Butyryl-[acp]; 3-Oxohexanoyl-[acp]; (3R)-3-Hydroxyhexanoyl-[acyl-carrier protein]; trans-Hex-2-enoyl-[acp]; Hexanoyl-[acp]; 3-Oxooctanoyl-[acp]; trans-Oct-2-enoyl-[acp]; Octanoyl-[acp]; 3-Oxodecanoyl-[acp]; trans-Dec-2-enoyl-[acp]; Decanoyl-[acp]; 3-Oxododecanoyl-[acp]; (3R)-3-Hydroxydodecanoyl-[acyl-carrier protein]; trans-Dodec-2-enoyl-[acp]; 3-Oxotetradecanoyl-[acp]; trans-Tetradec-2-enoyl-[acp]; Tetradecanoyl-[acp]; 3-Oxohexadecanoyl-[acp]; trans-Hexadec-2-enoyl-[acp]; Hexadecanoyl-[acp]; Octanoic acid; Tetradecanoic acid; (9Z)-Hexadecenoic acid; 3-Oxostearoyl-[acp]; (3R)-3-Hydroxyoctadecanoyl-[acyl-carrier protein]; (2E)-Octadecenoyl-[acp]; Hexadecenoyl-[acyl-carrier protein]; Long-chain acyl-[acyl-carrier protein]; n-7 Unsaturated acyl-[acyl-carrier protein]

Modules complete in this genome:
* Fatty acid biosynthesis, initiation (M00082)
* Fatty acid biosynthesis, elongation (M00083)

Related pathways:
* Citrate cycle (TCA cycle); beta-Alanine metabolism; Glycerolipid metabolism; Glycerophospholipid metabolism; Pyruvate metabolism; Lipoic acid metabolism
